Glycine and Serine Metabolism in Algoriphagus faecimaris DSM 23095
Subsystem of EMBL GEMs Algoriphagus faecimaris DSM 23095, a genome-scale metabolic model of Algoriphagus faecimaris DSM 23095. It holds 8 reactions and 10 genes.
The model file names no subsystems; reactions are grouped by the subsystem or pathway that their identifiers have in BiGG, VMH, KEGG or MetaCyc, so a group may be only a fragment of its pathway.

1. D-serine dehydrogenase
   NADP+ + D-Serine ⇌ 2-Aminomalonate semialdehyde + H+ + NADPH  (cytosol)
   Genes: WP_087941023.1

2. L-serine dehydrogenase, EC 1.1.1.276
   NADP+ + L-Serine ⇌ 2-Aminomalonate semialdehyde + H+ + NADPH  (cytosol)
   Genes: WP_087941023.1

3. Glycine hydroxymethyltransferase, reversible, EC 2.1.2.1
   L-Serine + 5,6,7,8-Tetrahydrofolate ⇌ Glycine + H2O + 5,10-Methylenetetrahydrofolate  (cytosol)
   Genes: WP_087937922.1

4. Glycine C-acetyltransferase, EC 2.3.1.37
   Acetyl-CoA + Glycine ⇌ L-2-Amino-3-oxobutanoate + CoA  (cytosol)
   Genes: WP_087940031.1 or WP_087940566.1

5. Glycerate kinase, EC 2.7.1.31
   ATP + (R)-Glycerate → D-Glycerate 2-phosphate + ADP + H+  (cytosol)
   Genes: WP_087939794.1

6. Phosphoglycerate dehydrogenase, EC 1.1.1.95
   3-Phospho-D-glycerate + NAD+ → 3-Phosphohydroxypyruvate + H+ + NADH  (cytosol)
   Genes: WP_087937683.1 or WP_087938202.1

7. Phosphoserine transaminase, EC 2.6.1.52
   3-Phosphohydroxypyruvate + L-Glutamate → 2-Oxoglutarate + O-Phospho-L-serine  (cytosol)
   Genes: WP_087938067.1

8. L-serine deaminase, EC 4.3.1.19
   L-Serine → Ammonium + Pyruvate  (cytosol)
   Genes: WP_087937809.1 and WP_087941000.1

Genes: WP_087941023.1, WP_087937922.1, WP_087940031.1, WP_087940566.1, WP_087939794.1, WP_087937683.1, WP_087938202.1, WP_087938067.1, WP_087937809.1, WP_087941000.1